Glycerolipid metabolism in Ciona intestinalis

Class: Lipid metabolism. Proteins placed by automatic annotation (unreviewed entries).

Member: diacylglycerol kinase (ATP) (EC 2.7.1.107). Genes: ENSCING00000003441.3 (F6XKK7)
  a 1,2-diacyl-sn-glycerol + ATP = a 1,2-diacyl-sn-glycero-3-phosphate + ADP + H(+) [RHEA:10272]
  1,2-di-(9Z-octadecenoyl)-sn-glycerol + ATP = 1,2-di-(9Z-octadecenoyl)-sn-glycero-3-phosphate + ADP + H(+) [RHEA:40327]
  1-octadecanoyl-2-(5Z,8Z,11Z,14Z-eicosatetraenoyl)-sn-glycerol + ATP = 1-octadecanoyl-2-(5Z,8Z,11Z,14Z-eicosatetraenoyl)-sn-glycero-3-phosphate + ADP + H(+) [RHEA:40323]
Member: diacylglycerol kinase (ATP) (EC 2.7.1.107). Genes: ENSCING00000007746.3 (F6YZZ7)
  1,2-di-(9Z-octadecenoyl)-sn-glycerol + ATP = 1,2-di-(9Z-octadecenoyl)-sn-glycero-3-phosphate + ADP + H(+) [RHEA:40327]
  a 1,2-diacyl-sn-glycerol + ATP = a 1,2-diacyl-sn-glycero-3-phosphate + ADP + H(+) [RHEA:10272]
  1-octadecanoyl-2-(5Z,8Z,11Z,14Z-eicosatetraenoyl)-sn-glycerol + ATP = 1-octadecanoyl-2-(5Z,8Z,11Z,14Z-eicosatetraenoyl)-sn-glycero-3-phosphate + ADP + H(+) [RHEA:40323]
  1,2-didecanoyl-sn-glycerol + ATP = 1,2-didecanoyl-sn-glycero-3-phosphate + ADP + H(+) [RHEA:43428]
Other members. Genes: ENSCING00000003534.3 (F7AYZ1)
